Organism: Oncorhynchus mykiss. Proteins placed by automatic annotation (unreviewed entries).

Sub-pathway: protein N(6)-(lipoyl)lysine from octanoyl-[acyl-carrier-protein]
Step 1 of 2: lipoyl(octanoyl) transferase (EC 2.3.1.181). Genes: ENSOMYG00000042261.2 (A0A060WM11), ENSOMYG00000030695.2 (A0A8C7SD99)
  octanoyl-[ACP] + L-lysyl-[protein] = N(6)-octanoyl-L-lysyl-[protein] + holo-[ACP] + H(+) [RHEA:17665]
Step 2 of 2: lipoyl synthase (EC 2.8.1.8). Genes: LIAS (A0A8C7TZL8)
  [[Fe-S] cluster scaffold protein carrying a second [4Fe-4S](2+) cluster] + N(6)-octanoyl-L-lysyl-[protein] + 2 oxidized [2Fe-2S]-[ferredoxin] + 2 S-adenosyl-L-methionine + 4 H(+) = [[Fe-S] cluster scaffold protein] + N(6)-[(R)-dihydrolipoyl]-L-lysyl-[protein] + 4 Fe(3+) + 2 hydrogen sulfide + 2 5'-deoxyadenosine + 2 L-methionine + 2 reduced [2Fe-2S]-[ferredoxin] [RHEA:16585]

Pathway: protein lipoylation via endogenous pathway (protein modification) in Oncorhynchus mykiss.
